# Kaposi sarcoma-associated herpesvirus infection - Rhinopithecus bieti (black snub-nosed monkey)
KEGG pathway rbb05167
Organism: Rhinopithecus bieti (black snub-nosed monkey) (Eukaryotes > Animals > Mammals > Primates)
Derived from the reference map by orthology, which does not show that the pathway is active here.
Class: Human Diseases > Infectious disease: viral

## Interactions and regulation (reference wiring, genes placed by orthology)
- TLR3 activates TICAM1.
- TICAM1 activates TRAF3.
- TRAF3 activates the complex of TBK1 + IKBKE.
- The complex of TBK1 + IKBKE activates IRF7 and IRF3 by phosphorylation.
- IRF7 indirectly activates IRF7 and the complex of IRF7 + IRF3.
- IRF7 induces expression of IFNA8 group (IFNA8, IFNA6, 108525122 [IFNA], 108525752 [IFNA], 108536996 [IFNA], 108537115 [IFNA], 108538560 [IFNA]).
- The complex of IRF7 + IRF3 activates EP300/CREBBP.
- EP300/CREBBP induces expression of IFNB1.
- IRF3 indirectly activates IRF3.
- IRF3 activates EP300/CREBBP.
- IFNB1 group (IFNB1, IFNA8, IFNA6, 108525122 [IFNA], 108525752 [IFNA], 108536996 [IFNA], 108537115 [IFNA], 108538560 [IFNA]) activates IFNAR1/IFNAR2.
- IFNAR1/IFNAR2 activates JAK1 and TYK2.
- JAK1 activates the complex of STAT2 + STAT1.
- The complex of STAT2 + STAT1 binds IRF9.
- IRF9 induces expression of IRF7 and EIF2AK2.
- TYK2 activates the complex of STAT2 + STAT1.
- FAS activates FADD.
- FADD activates CASP8.
- CASP8 activates BID.
- BID activates BAX and BAK1.
- BAK1 indirectly activates CYCS group (CYCS, 108523439 [CYC], 108524923 [CYC], 108530087 [CYC], 108532915 [CYC], 108533297 [CYC], 108535521 [CYC], 108536287 [CYC], 108538827 [CYC]).
- CYCS group indirectly activates BAX.
- CYCS group activates CASP9.
- CASP9 activates 108512689 [CASP3].
- MAPK14 group (MAPK14, MAPK13, MAPK12, MAPK11) binds MAP2K6 and MAPKAPK2.
- MAPKAPK2 inhibits ZFP36 by phosphorylation.
- ZFP36 indirectly activates IL6 and CSF2.
- MAP2K6 binds MAPKAPK2.
- MAPK14 group activates MAPKAPK2 by phosphorylation.
- TNFRSF1A activates TRADD.
- TRADD activates TRAF2.
- TRAF2 activates CHUK/IKBKB/IKBKG.
- CHUK/IKBKB/IKBKG phosphorylates NFKBIA.
- NFKB1/RELA dissociates from NFKBIA.
- The complex of ATG14 + PIK3C3 + BECN2/BECN1 activates MAP1LC3C/MAP1LC3B/MAP1LC3A.
- ATG3 activates MAP1LC3C/MAP1LC3B/MAP1LC3A.
- TP53 induces expression of CDKN1A.
- CDKN1A inhibits CDK4/CDK6.
- CDK4/CDK6 phosphorylates RB1.
- RB1 dissociates from E2F1/E2F2/E2F3.
- GNB1 group (GNB1, GNB2, GNB3, GNB4, GNB5, GNG2, GNG3, GNG4, GNG5, GNG7, GNG8, GNG12, GNG13, GNGT2, 108515100 [GNG5], 108521438 [GNG10], 108517188 [GNG11], 108517177 [GNGT1]) activates PIK3CG/PIK3R5/PIK3R6 and HRAS/KRAS/NRAS.
- HRAS/KRAS/NRAS activates RAF1.
- RAF1 activates MAP2K1/MAP2K2 by phosphorylation.
- MAP2K1/MAP2K2 activates MAPK3/MAPK1 by phosphorylation.
- MAPK3/MAPK1 activates HIF1A and FOS/JUN by phosphorylation.
- HIF1A induces expression of VEGFA, 108513563 [CXCL1_2_3] group (108513563 [CXCL1_2_3], 108515821 [CXCL1_2_3], 108523516 [CXCL1_2_3], 108539234 [CXCL1_2_3], 108539235 [CXCL1_2_3]) and FGF2.
- FOS/JUN induces expression of PDGFB, VEGFA, ANGPT2, 108513563 [CXCL1_2_3] group and FGF2.
- PIK3CG/PIK3R5/PIK3R6 indirectly activates PREX1.
- PREX1 activates RAC1/108515883 [RAC1].
- RAC1/108515883 [RAC1] indirectly activates MAPK9/MAPK10/MAPK8.
- MAPK9/MAPK10/MAPK8 activates NFKB1/RELA.
- NFKB1/RELA induces expression of IL6, CXCL8, 108513563 [CXCL1_2_3] group and FGF2.
- SYK/108516810 [SYK] activates HRAS/KRAS/NRAS, PIK3CA group (PIK3CA, PIK3CD, PIK3CB, PIK3R2, PIK3R3, PIK3R1) and PLCG2.
- PIK3CA group activates Phosphatidylinositol-3,4,5-trisphosphate.
- Phosphatidylinositol-3,4,5-trisphosphate activates AKT3/AKT1/AKT2.
- AKT3/AKT1/AKT2 indirectly activates MTOR.
- AKT3/AKT1/AKT2 activates CHUK/IKBKB/IKBKG by phosphorylation.
- NFKBIA dissociates from NFKB1/RELA.
- PLCG2 activates D-myo-Inositol 1,4,5-trisphosphate and Diacylglycerol.
- D-myo-Inositol 1,4,5-trisphosphate activates ITPR1/ITPR2/ITPR3.
- ITPR1/ITPR2/ITPR3 activates Calcium cation.
- Calcium cation activates CALM2 group (CALM2, CALML4, CALML3, CALML5, CALM3, CALM1, CALML6, 108533995 [CALM]).
- CALM2 group binds PPP3CB group (PPP3CB, PPP3CC, PPP3R2, 108542795 [PPP3C]).
- PPP3CB group activates NFATC1 group (NFATC1, NFATC2, NFATC3, NFATC4) by dephosphorylation.
- NFATC1 group induces expression of RCAN1, 108513563 [CXCL1_2_3] group and FGF2.
- PLCG1 activates D-myo-Inositol 1,4,5-trisphosphate and Diacylglycerol.
- MAP2K4/MAP2K7 activates MAPK9/MAPK10/MAPK8.
- MAPK9/MAPK10/MAPK8 activates FOS/JUN by phosphorylation.
- IL6ST activates 108523026 [JAK2].
- 108523026 [JAK2] activates STAT3.
- GSK3B inhibits CTNNB1 by phosphorylation.
- CTNNB1 activates TCF7 group (TCF7, TCF7L1, TCF7L2, LEF1).
- TCF7 group induces expression of JUN, CREB1, CCND1 and MYC.

## Genes
- PIK3C3 (108537659): phosphatidylinositol 3-kinase catalytic subunit type 3 [K00914; EC 2.7.1.137]
- PIK3CA (108532960): LOW QUALITY PROTEIN: phosphatidylinositol 4,5-bisphosphate 3-kinase catalytic subunit alpha isoform [K00922; EC 2.7.1.153]
- PIK3CD (108539355): phosphatidylinositol 4,5-bisphosphate 3-kinase catalytic subunit delta isoform isoform X1 [K00922; EC 2.7.1.153]
- PIK3CB (108544591): LOW QUALITY PROTEIN: phosphatidylinositol 4,5-bisphosphate 3-kinase catalytic subunit beta isoform [K00922; EC 2.7.1.153]
- PLCG1 (108519825): 1-phosphatidylinositol 4,5-bisphosphate phosphodiesterase gamma-1 isoform X1 [K01116; EC 3.1.4.11]
- CDK4 (108524397): cyclin-dependent kinase 4 [K02089; EC 2.7.11.22]
- CDK6 (108528490): cyclin-dependent kinase 6 [K02091; EC 2.7.11.22]
- CTNNB1 (108542618): catenin beta-1 isoform X1 [K02105]
- BAX (108523624): apoptosis regulator BAX isoform X1 [K02159]
- CALM2 (108512653): calmodulin [K02183]
- CALML4 (108514692): LOW QUALITY PROTEIN: calmodulin-like protein 4 [K02183]
- CALML3 (108529886): calmodulin-like protein 3 [K02183]
- CALML5 (108529898): calmodulin-like protein 5 [K02183]
- CALM3 (108531068): calmodulin isoform X1 [K02183]
- 108533995: calmodulin [K02183]
- CALM1 (108535906): calmodulin [K02183]
- CALML6 (108536001): calmodulin-like protein 6 isoform X1 [K02183]
- 108512689: LOW QUALITY PROTEIN: caspase-3-like [K02187; EC 3.4.22.56]
- FADD (108538801): FAS-associated death domain protein [K02373]
- NFKB1 (108532817): nuclear factor NF-kappa-B p105 subunit isoform X1 [K02580]
- TCF7 (108529562): LOW QUALITY PROTEIN: transcription factor 7 [K02620]
- PIK3R2 (108534276): phosphatidylinositol 3-kinase regulatory subunit beta [K02649]
- PIK3R3 (108535636): phosphatidylinositol 3-kinase regulatory subunit gamma isoform X1 [K02649]
- PIK3R1 (108541175): phosphatidylinositol 3-kinase regulatory subunit alpha isoform X1 [K02649]
- HRAS (108543525): GTPase HRas isoform X1 [K02833]
- 108524569: ubiquitin-large subunit ribosomal protein L40e [K02927]
- 108529634: ubiquitin-large subunit ribosomal protein L40e [K02927]
- UBA52 (108534205): ubiquitin-60S ribosomal protein L40 isoform X1 [K02927]
- 108540530: ubiquitin-large subunit ribosomal protein L40e [K02927]
- RPS27A (108519777): ubiquitin-40S ribosomal protein S27a [K02977]
- GSK3B (108541757): glycogen synthase kinase-3 beta isoform X1 [K03083; EC 2.7.11.26]
- TNFRSF1A (108536511): tumor necrosis factor receptor superfamily member 1A [K03158]
- TRADD (108515408): tumor necrosis factor receptor type 1-associated DEATH domain protein isoform X1 [K03171]
- TRAF2 (108542901): TNF receptor-associated factor 2 isoform X1 [K03173; EC 2.3.2.27]
- TRAF3 (108514953): TNF receptor-associated factor 3 [K03174]
- C3 (108534593): complement C3 [K03990]
- CCR1 (108517673): C-C chemokine receptor type 1 [K04176]
- CCR3 (108517623): C-C chemokine receptor type 3 [K04178]
- CCR4 (108542755): C-C chemokine receptor type 4 [K04179]
- CCR5 (108517666): C-C chemokine receptor type 5 [K04180]
- CCR8 (108513773): C-C chemokine receptor type 8 [K04183]
- GNG12 (108532869): guanine nucleotide-binding protein G(I)/G(S)/G(O) subunit gamma-12 [K04347]
- PPP3CB (108516875): serine/threonine-protein phosphatase 2B catalytic subunit beta isoform isoform X1 [K04348; EC 3.1.3.16]
- PPP3CC (108540785): serine/threonine-protein phosphatase 2B catalytic subunit gamma isoform isoform X1 [K04348; EC 3.1.3.16]
- 108542795: serine/threonine-protein phosphatase 2B catalytic subunit alpha isoform [K04348; EC 3.1.3.16]
- RAF1 (108517986): RAF proto-oncogene serine/threonine-protein kinase isoform X1 [K04366; EC 2.7.11.1]
- MAP2K1 (108514672): dual specificity mitogen-activated protein kinase kinase 1 [K04368; EC 2.7.12.2]
- MAP2K2 (108512087): dual specificity mitogen-activated protein kinase kinase 2 [K04369; EC 2.7.12.2]
- MAPK3 (108523695): mitogen-activated protein kinase 3 isoform X1 [K04371; EC 2.7.11.24]
- MAPK1 (108536070): mitogen-activated protein kinase 1 [K04371; EC 2.7.11.24]
- MYC (108528761): myc proto-oncogene protein [K04377]
- FOS (108534930): proto-oncogene c-Fos [K04379]
- FAS (108526609): tumor necrosis factor receptor superfamily member 6 isoform X1 [K04390]
- 108515883: ras-related C3 botulinum toxin substrate 1-like isoform X1 [K04392]
- RAC1 (108523982): ras-related C3 botulinum toxin substrate 1 [K04392]
- CASP8 (108532002): caspase-8 isoform X1 [K04398; EC 3.4.22.61]
- CASP9 (108524269): caspase-9 isoform X1 [K04399; EC 3.4.22.62]
- MAP2K4 (108517313): dual specificity mitogen-activated protein kinase kinase 4 isoform X1 [K04430; EC 2.7.12.2]
- MAP2K7 (108534524): dual specificity mitogen-activated protein kinase kinase 7 isoform X1 [K04431; EC 2.7.12.2]
- MAP2K6 (108523215): dual specificity mitogen-activated protein kinase kinase 6 isoform X1 [K04433; EC 2.7.12.2]
- MAPK9 (108517508): mitogen-activated protein kinase 9 isoform X1 [K04440; EC 2.7.11.24]
- MAPK10 (108521141): mitogen-activated protein kinase 10 isoform X1 [K04440; EC 2.7.11.24]
- MAPK8 (108537794): mitogen-activated protein kinase 8 [K04440; EC 2.7.11.24]
- MAPK14 (108528326): mitogen-activated protein kinase 14 isoform X1 [K04441; EC 2.7.11.24]
- MAPK13 (108528327): mitogen-activated protein kinase 13 [K04441; EC 2.7.11.24]
- MAPK12 (108539403): mitogen-activated protein kinase 12 isoform X1 [K04441; EC 2.7.11.24]
- MAPK11 (108539422): mitogen-activated protein kinase 11 [K04441; EC 2.7.11.24]
- MAPKAPK2 (108535144): MAP kinase-activated protein kinase 2 isoform X1 [K04443; EC 2.7.11.1]
- NFATC1 (108525049): nuclear factor of activated T-cells, cytoplasmic 1 isoform X1 [K04446]
- 108523026: LOW QUALITY PROTEIN: tyrosine-protein kinase JAK2-like [K04447; EC 2.7.10.2]
- JUN (108532921): transcription factor AP-1 [K04448]
- TP53 (108514363): cellular tumor antigen p53 isoform X1 [K04451]
- AKT3 (108512498): RAC-gamma serine/threonine-protein kinase [K04456; EC 2.7.11.1]
- AKT1 (108521880): LOW QUALITY PROTEIN: RAC-alpha serine/threonine-protein kinase [K04456; EC 2.7.11.1]
- AKT2 (108539069): RAC-beta serine/threonine-protein kinase isoform X1 [K04456; EC 2.7.11.1]
- CHUK (108535077): inhibitor of nuclear factor kappa-B kinase subunit alpha isoform X1 [K04467; EC 2.7.11.10]
- TCF7L1 (108542809): transcription factor 7-like 1 [K04490]
- TCF7L2 (108542456): transcription factor 7-like 2 isoform X1 [K04491]
- LEF1 (108515891): lymphoid enhancer-binding factor 1 isoform X1 [K04492]
- EP300 (108528445): LOW QUALITY PROTEIN: histone acetyltransferase p300 [K04498; EC 2.3.1.48]
- CREBBP (108538320): LOW QUALITY PROTEIN: CREB-binding protein [K04498; EC 2.3.1.48]
- CCND1 (108538745): G1/S-specific cyclin-D1 [K04503]
- GNB1 (108536033): guanine nucleotide-binding protein G(I)/G(S)/G(T) subunit beta-1 [K04536]
- GNB2 (108538195): guanine nucleotide-binding protein G(I)/G(S)/G(T) subunit beta-2 [K04537]
- GNB4 (108532909): guanine nucleotide-binding protein subunit beta-4 [K04538]
- GNB5 (108538179): guanine nucleotide-binding protein subunit beta-5 [K04539]
- GNG3 (108533573): guanine nucleotide-binding protein G(I)/G(S)/G(O) subunit gamma-3 [K04540]
- GNG4 (108522231): guanine nucleotide-binding protein G(I)/G(S)/G(O) subunit gamma-4 [K04541]
- 108515100: guanine nucleotide-binding protein G(I)/G(S)/G(O) subunit gamma-5 [K04542]
- GNG5 (108527696): guanine nucleotide-binding protein G(I)/G(S)/G(O) subunit gamma-5 [K04542]
- GNG7 (108531452): guanine nucleotide-binding protein G(I)/G(S)/G(O) subunit gamma-7 [K04543]
- GNG8 (108531050): guanine nucleotide-binding protein G(I)/G(S)/G(O) subunit gamma-8 [K04544]
- 108521438: guanine nucleotide-binding protein G(I)/G(S)/G(O) subunit gamma-10 [K04545]
- 108517188: guanine nucleotide-binding protein G(I)/G(S)/G(O) subunit gamma-11 [K04546]
- GNG13 (108519469): guanine nucleotide-binding protein G(I)/G(S)/G(O) subunit gamma-13 [K04547]
- 108517177: guanine nucleotide-binding protein G(T) subunit gamma-T1 [K04548]
- GNGT2 (108516491): guanine nucleotide-binding protein G(I)/G(S)/G(O) subunit gamma-T2 [K04549]
- STAT3 (108518318): LOW QUALITY PROTEIN: signal transducer and activator of transcription 3 [K04692]
- IRF9 (108540930): interferon regulatory factor 9 isoform X1 [K04693]
- BID (108541711): BH3-interacting domain death agonist [K04726]
- NFKBIA (108519636): NF-kappa-B inhibitor alpha [K04734]
- RELA (108543519): transcription factor p65 [K04735]
- ITPR1 (108528737): inositol 1,4,5-trisphosphate receptor type 1 isoform X1 [K04958]
- ITPR2 (108523739): LOW QUALITY PROTEIN: inositol 1,4,5-trisphosphate receptor type 2 [K04959]
- ITPR3 (108516255): inositol 1,4,5-trisphosphate receptor type 3 [K04960]
- IL6ST (108530957): interleukin-6 receptor subunit beta [K05060]
- IFNAR1 (108536856): interferon alpha/beta receptor 1 [K05130]
- IFNAR2 (108536852): interferon alpha/beta receptor 2 isoform X1 [K05131]
- IFNGR1 (108522967): interferon gamma receptor 1 [K05132]
- TLR3 (108522436): LOW QUALITY PROTEIN: toll-like receptor 3 [K05401]
- IL6 (108529326): interleukin-6 isoform X1 [K05405]
- TBK1 (108529966): LOW QUALITY PROTEIN: serine/threonine-protein kinase TBK1 [K05410; EC 2.7.11.10]
- IRF3 (108535826): interferon regulatory factor 3 [K05411]
- CD86 (108541474): T-lymphocyte activation antigen CD86 isoform X1 [K05413]
- 108525122: interferon alpha [K05414]
- 108525752: interferon alpha [K05414]
- IFNA8 (108536968): LOW QUALITY PROTEIN: interferon alpha-8 [K05414]
- 108536996: interferon alpha [K05414]
- 108537115: interferon alpha [K05414]
- IFNA6 (108537124): interferon alpha-6 [K05414]
- 108538560: interferon alpha [K05414]
- IFNB1 (108538565): interferon beta [K05415]
- CSF2 (108521977): granulocyte-macrophage colony-stimulating factor [K05427]
- VEGFA (108533452): vascular endothelial growth factor A isoform X1 [K05448]
- ANGPT2 (108516719): angiopoietin-2 isoform X1 [K05466]
- 108513563: C-X-C motif chemokine 1/2/3 [K05505]
- 108515821: C-X-C motif chemokine 1/2/3 [K05505]
- 108523516: C-X-C motif chemokine 1/2/3 [K05505]
- 108539234: C-X-C motif chemokine 1/2/3 [K05505]
- 108539235: C-X-C motif chemokine 1/2/3 [K05505]
- SRC (108519844): proto-oncogene tyrosine-protein kinase Src isoform X1 [K05704; EC 2.7.10.2]
- TICAM1 (108512106): LOW QUALITY PROTEIN: TIR domain-containing adapter molecule 1 [K05842]
- LYN (108521691): tyrosine-protein kinase Lyn isoform X1 [K05854; EC 2.7.10.2]
- 108516810: tyrosine-protein kinase SYK-like [K05855; EC 2.7.10.2]
- SYK (108538610): tyrosine-protein kinase SYK [K05855; EC 2.7.10.2]
- PLCG2 (108539491): 1-phosphatidylinositol 4,5-bisphosphate phosphodiesterase gamma-2 isoform X1 [K05859; EC 3.1.4.11]
- CREB1 (108540349): cyclic AMP-responsive element-binding protein 1 isoform X1 [K05870]
- PPP3R2 (108537161): calcineurin subunit B type 2 [K06268]
- ICAM1 (108534474): intercellular adhesion molecule 1 [K06490]
- RB1 (108530701): retinoblastoma-associated protein [K06618]
- E2F3 (108522131): transcription factor E2F3 isoform X1 [K06620]
- CDKN1A (108528336): LOW QUALITY PROTEIN: cyclin-dependent kinase inhibitor 1 [K06625]
- 108522562: popy class I histocompatibility antigen, alpha chain E isoform X1 [K06751]
- 108525667: HLA class I histocompatibility antigen, B-38 alpha chain isoform X1 [K06751]
- 108528429: mamu class I histocompatibility antigen, alpha chain F [K06751]
- 108528432: saoe class I histocompatibility antigen, C alpha chain-like isoform X1 [K06751]
- 108528436: HLA class I histocompatibility antigen, A-11 alpha chain isoform X1 [K06751]
- 108543093: class I histocompatibility antigen, Gogo-B*0101 alpha chain-like [K06751]
- 108543097: class I histocompatibility antigen, Gogo-B*0101 alpha chain-like isoform X1 [K06751]
- MTOR (108539366): serine/threonine-protein kinase mTOR isoform X1 [K07203; EC 2.7.11.1]
- IKBKB (108540719): inhibitor of nuclear factor kappa-B kinase subunit beta isoform X1 [K07209; EC 2.7.11.10]
- IKBKG (108518784): NF-kappa-B essential modulator [K07210]
- IKBKE (108535149): inhibitor of nuclear factor kappa-B kinase subunit epsilon isoform X1 [K07211; EC 2.7.11.10]
- GNB3 (108542034): guanine nucleotide-binding protein G(I)/G(S)/G(T) subunit beta-3 isoform X1 [K07825]
- GNG2 (108513682): guanine nucleotide-binding protein G(I)/G(S)/G(O) subunit gamma-2 isoform X1 [K07826]
- KRAS (108523748): GTPase KRas isoform X1 [K07827]
- NRAS (108528122): GTPase NRas [K07828]
- MICB (108520259): MHC class I-related protein [K07985]
- 108524195: MHC class I-related protein [K07985]
- HIF1A (108544440): LOW QUALITY PROTEIN: hypoxia-inducible factor 1-alpha [K08268]
- BECN2 (108512516): beclin-2 [K08334]
- BECN1 (108526772): beclin-1 isoform X1 [K08334]
- ATG3 (108519505): ubiquitin-like-conjugating enzyme ATG3 isoform X1 [K08343]
- 108523439: cytochrome c [K08738]
- CYCS (108524009): cytochrome c [K08738]
- 108524923: cytochrome c [K08738]
- 108530087: cytochrome c [K08738]
- 108532915: cytochrome c [K08738]
- 108533297: cytochrome c [K08738]
- 108535521: cytochrome c [K08738]
- 108536287: cytochrome c [K08738]
- 108538827: cytochrome c [K08738]
- 108539645: LOW QUALITY PROTEIN: polyubiquitin-like [K08770]
- HCK (108524139): tyrosine-protein kinase HCK [K08893; EC 2.7.10.2]
- E2F2 (108538448): transcription factor E2F2 isoform X1 [K09389]
- IRF7 (108543524): interferon regulatory factor 7 isoform X1 [K09447]
- CXCL8 (108523449): interleukin-8 [K10030]
- CLEC2B (108517045): C-type lectin domain family 2 member B [K10071]
- MAP1LC3C (108512512): microtubule-associated proteins 1A/1B light chain 3C [K10435]
- MAP1LC3B (108520768): microtubule-associated proteins 1A/1B light chain 3B [K10435]
- MAP1LC3A (108533773): microtubule-associated proteins 1A/1B light chain 3A [K10435]
- JAK1 (108532886): tyrosine-protein kinase JAK1 isoform X1 [K11217; EC 2.7.10.2]
- TYK2 (108517816): non-receptor tyrosine-protein kinase TYK2 isoform X1 [K11219; EC 2.7.10.2]
- STAT1 (108527866): signal transducer and activator of transcription 1-alpha/beta [K11220]
- STAT2 (108516059): signal transducer and activator of transcription 2 [K11221]
- PTGS2 (108523178): prostaglandin G/H synthase 2 [K11987; EC 1.14.99.1]
- PREX1 (108522523): phosphatidylinositol-3,4,5-trisphosphate-dependent Rac exchanger 1 protein [K12365]
- BAK1 (108516259): bcl-2 homologous antagonist/killer [K14021]
- ZFP36 (108539072): tristetraprolin [K15308]
- EIF2AK2 (108520352): interferon-induced, double-stranded RNA-activated protein kinase [K16195; EC 2.7.11.1]
- NFATC2 (108539466): nuclear factor of activated T-cells, cytoplasmic 2 isoform X1 [K17332]
- NFATC3 (108515354): nuclear factor of activated T-cells, cytoplasmic 3 [K17333]
- NFATC4 (108540953): LOW QUALITY PROTEIN: nuclear factor of activated T-cells, cytoplasmic 4 [K17334]
- PDGFB (108520474): platelet-derived growth factor subunit B [K17386]
- E2F1 (108533038): LOW QUALITY PROTEIN: transcription factor E2F1 [K17454]
- ATG14 (108530670): beclin 1-associated autophagy-related key regulator [K17889]
- RCAN1 (108536869): calcipressin-1 [K17901]
- FGF2 (108515579): fibroblast growth factor 2 [K18497]
- PIK3CG (108540484): phosphatidylinositol 4,5-bisphosphate 3-kinase catalytic subunit gamma isoform [K21289; EC 2.7.1.153]
- PIK3R5 (108513498): phosphoinositide 3-kinase regulatory subunit 5 isoform X1 [K21290]
- PIK3R6 (108513507): LOW QUALITY PROTEIN: phosphoinositide 3-kinase regulatory subunit 6 [K21290]
- CD200R1 (108519527): cell surface glycoprotein CD200 receptor [K21668]
